# Protein biosynthesis > organelle translation machineries > translation initiation > methionyl-tRNA formyltransferase

Organism: Galdieria sulphuraria
Source: MapMan bin assignment (Mercator4 X4, Ensembl Plants 39)

Genes assigned to this bin (1):
- Gasu_50410 (methionyl-tRNA formyltransferase)

Identifier: 17.6.3.1
Parent bin: Protein biosynthesis > organelle translation machineries > translation initiation
